Organism: Natrinema limicola JCM 13563. Proteins placed by automatic annotation (unreviewed entries).

Sub-pathway: L-serine from 3-phospho-D-glycerate
Step 1 of 3: phosphoglycerate dehydrogenase (EC 1.1.1.95). Genes: C476_12968 (M0C7B8)
  (2R)-3-phosphoglycerate + NAD(+) = 3-phosphooxypyruvate + NADH + H(+) [RHEA:12641]

Not placed at a step:
Other members. Genes: C476_12978 (M0C9T8)

Pathway: L-serine biosynthesis (amino-acid biosynthesis) in Natrinema limicola JCM 13563.
